Skp1
Organism: Mus musculus (translated from human by orthology)
Identifier: Q9WTX5
Protein name: S-phase kinase-associated protein 1

Regulation collected from pathway and interaction resources:
Fbxw11 (F-box/WD repeat-containing protein 11) activates Skp1 [HINT, InnateDB, IntAct, KEGG, Lit-BM-17, NetPath, SIGNOR, SPIKE, Wang; PMID 10321728, 10644755, 12165731, 15070733, 19159283, 19615732, 20596027, 33961781, 21145461, 10230406, 24500709, 25332235, 25515538, 25609649, 25900982, 26496610, 27705803, 10066435, 10023660, 17145710]
Cand1 (Cullin-associated NEDD8-dissociated protein 1) inhibits Skp1 [ACSN, HINT; PMID 12504025, 12504026, 15537541, 29499133, 37028429, 37339624]
Usp28 (Ubiquitin carboxyl-terminal hydrolase 28) inhibits Skp1 [SPIKE; PMID 17873522]
Usp7 inhibits Skp1 [SPIKE; PMID 19680264]
Wee1 (Wee1-like protein kinase) activates Skp1 [SPIKE; PMID 18285803]
Signalling regulators without a cited paper, each activates Skp1: Adrm1, Adrm1b, Ide, Pomp, Psma1, Psma2, Psma3, Psma4, Psma5, Psma7, Psma8, Psmb1, Psmb10, Psmb11, Psmb2, Psmb3, Psmb4, Psmb5, Psmb6, Psmb7, Psmb8, Psmb9, Psmc1, Psmc2, Psmc3, Psmc4, Psmc5, Psmc6, Psmd1, Psmd10, Psmd11, Psmd12, Psmd13, Psmd14, Psmd2, Psmd3, Psmd4, Psmd5, Psmd6, Psmd7, Psmd8, Psmd9, Psme1, Psme2, Psme3, Psme4, Psmf1, Rad23b, Sem1, Slc10a2, Ube3a, Ube3c, Ubqln1, Ubr1, Ubxn1, Uchl5 [Wang]
Signalling regulators without a cited paper, each acts on Skp1: Ikbke [PhosphoPoint]
Ar (Androgen receptor) regulates transcription of Skp1 [HTRIdb; PMID 20610535]
Transcription factors without a cited paper, each regulates transcription of Skp1: E2f4 [PAZAR, RegNetwork, TRED, DoRothEA confidence A]
Binding partners, no direction known: Btrc [BioGRID, CancerCellMap, HINT, HPRD, InnateDB, IntAct, Lit-BM-17, NRF2ome, NetPath, SPIKE, Wang; PMID 12820959, 17283138, 9660940, 11359933, 10066435, 10074433, 10514433, 10531035, 10644755, 10918611, 11850407, 12609982, 15070733, 15735746, 19159283, 20596027, 22632967, 24912152, 29863914, 29997244, 30926793, 31467278, 32051583, 33961781, 37398436, 9990852, 10713156, 25416956, 10023660, 10228155, 11483504, 14706645, 15536641, 16275325, 17215248, 19061640, 19933270, 22388891, 23607312, 24469040, 24811168, 25332235, 25632159, 25900982, 26474281, 27705803, 16189514]; Cacybp [BioGRID, HPRD, KEGG, Lit-BM-17, SPIKE; PMID 27099442, 28196083, 11389839, 22295074, 25241761, 16189514]; Ccna2 [HINT, HPRD; PMID 16209941, 26496610, 33961781, 9858587]; Ccnf [HINT, IntAct; PMID 20596027, 22632967, 33961781]; Cd44 [Cui2007, Wang]; Cdc34 [Cui2007, Wang]; Cdca3 [HINT, HPRD, Lit-BM-17, SPIKE; PMID 12679038, 19159283, 15070733, 16189514]; Cenpe [HPRD, InnateDB, Lit-BM-17; PMID 16682006]; Cks1b [HINT, Lit-BM-17, SPIKE; PMID 12813041, 15772084, 16209941, 16979657, 19786724, 23589337, 33961781, 34702937, 27705803, 17145710]; Ctnnb1 [CancerCellMap, HINT, IntAct, Lit-BM-17, SPIKE, Wang; PMID 10023660, 10228155, 12820959, 18805092, 20181957, 25241761, 11389839, 21466614, 17145710]; Cul7 [HINT, HPRD, InnateDB; PMID 12904573, 33961781, 10531037]; Ddx19b [HPRD, SPIKE; PMID 16169070]; Fbh1 [HINT, HPRD, InnateDB, Lit-BM-17, SPIKE; PMID 11956208, 15118074, 33961781, 23319600, 27705803, 16189514]; Fbxl12 [HINT, HuRI, IntAct; PMID 18660753, 33961781, 32296183]; Fbxl14 [HINT, HuRI, IntAct; PMID 33961781, 32296183]; Fbxl15 [HINT, Lit-BM-17; PMID 19159283, 21572392, 33961781, 26186194, 27705803]; Fbxl17 [HINT, IntAct; PMID 30190310, 32814905, 33961781]; Fbxl2 [BioGRID, HINT, HPRD, HuRI, IntAct, Lit-BM-17, SPIKE; PMID 10508920, 10531037, 19159283, 26790640, 31209342, 33961781, 32296183, 22399757, 23604317, 27705803, 16189514]; Fbxl20 [HINT, HuRI, IntAct; PMID 33961781, 32296183]; Fbxl3 [HINT, HPRD, Lit-BM-17, SPIKE; PMID 10531035, 23503662, 33961781, 24085301]; Fbxl4 [HINT, HPRD; PMID 10531037, 33961781]; Fbxl5 [HINT, HPRD, HuRI, IntAct, SPIKE, Wang; PMID 10531037, 19762597, 32126207, 33961781, 21516116, 25416956, 32296183, 16189514]; Fbxl6 [HINT, IntAct, Lit-BM-17, SPIKE; PMID 19159283, 33961781, 27705803, 15070733]; Fbxl8 [HINT, HPRD, HuRI, IntAct, Lit-BM-17, SPIKE; PMID 19159283, 26496610, 33961781, 10531037, 25416956, 32296183, 27705803]; Fbxo11 [HINT, IntAct, SPIKE; PMID 17098746, 20596027, 22113614, 22632967, 33961781, 25416956, 29892012, 31515488, 17145710]; Fbxo15 [HPRD, Wang; PMID 10531037]; Fbxo16 [BioGRID, HPRD; PMID 30714168, 10531037]; Fbxo17 [HINT, HPRD, HuRI, IntAct; PMID 33961781, 10531037, 25416956, 32296183]; Fbxo2 [BioGRID, HINT, HPRD, HuRI, InnateDB, IntAct, Lit-BM-17, SPIKE; PMID 17389369, 18284940, 32931479, 9857061, 10531037, 15109709, 17494702, 18203720, 19159283, 33961781, 10531035, 25416956, 32296183, 27705803]; Fbxo21 [HINT, IntAct; PMID 26085330, 33961781]
Binding partners, no direction known: Fbxo22 [HINT, HuRI, IntAct; PMID 26496610, 33961781, 32296183]; Fbxo25 [BioGRID, HINT, HPRD, HuRI, InnateDB, IntAct, SPIKE; PMID 18287534, 16278047, 20473970, 32296183, 17145710]; Fbxo27 [HuRI, InnateDB; PMID 18203720]; Fbxo28 [HINT, HuRI, IntAct; PMID 20596027, 22632967, 33961781, 25416956, 32296183, 32814053]; Fbxo3 [HINT, HPRD, HuRI, IntAct; PMID 20596027, 22632967, 33961781, 10531037, 21516116, 31515488, 32296183]; Fbxo31 [HINT, InnateDB, IntAct, Wang; PMID 16357137, 19412162, 22632967, 29279382, 33961781]; Fbxo32 [BioGRID, HINT, HPRD, Lit-BM-17, SPIKE; PMID 11717410, 23414517, 16189514]; Fbxo33 [DOMINO, HINT, IntAct, SPIKE; PMID 16797541, 33961781]; Fbxo34 [HPRD, Lit-BM-17, SPIKE; PMID 16169070, 26087183]; Fbxo4 [HINT, HPRD, HuRI, InnateDB, IntAct, Lit-BM-17, SPIKE; PMID 10531035, 16278047, 20181953, 21242966, 33961781, 32296183, 17353931, 24019069, 26087183, 27705803, 17145710]; Fbxo44 [BioGRID, HINT, HPRD, HuRI, InnateDB, IntAct, Lit-BM-17, SPIKE; PMID 20057081, 26460611, 10531035, 19159283, 33961781, 18203720, 25416956, 32296183, 17215248, 21640084, 25970626, 26186194, 27705803]; Fbxo45 [HINT, Lit-BM-17; PMID 24992930, 33961781, 19398581, 25143387, 27705803]; Fbxo46 [HINT, HuRI, IntAct, Lit-BM-17, SPIKE; PMID 19159283, 20596027, 22632967, 33961781, 23658844, 27705803]; Fbxo6 [Cui2007, HINT, HPRD, HuRI, InnateDB, IntAct, Wang; PMID 17494702, 30833792, 33961781, 10531035, 18203720, 32296183]; Fbxo7 [BioGRID, HINT, HPRD, InnateDB, IntAct, Lit-BM-17, SPIKE; PMID 21378169, 10531035, 10531037, 16096642, 16278047, 20596027, 22632967, 24947323, 26496610, 27497298, 33961781, 25416956, 15145941, 27705803, 16189514]; Fbxo9 [HINT, HPRD, HuRI, IntAct; PMID 20596027, 22632967, 33961781, 10531035]; Fbxw2 [HINT, HPRD, IntAct, Lit-BM-17, SPIKE; PMID 10531035, 10531037, 11238952, 15070733, 20596027, 22632967, 33961781, 19398581, 22388891, 26087183, 27705803, 16189514]; Fbxw5 [HINT, HPRD, IntAct, Lit-BM-17, SPIKE; PMID 15070733, 19159283, 20596027, 22632967, 23314863, 33961781, 10531037, 22388891, 23319600, 26087183, 27705803, 17145710]; Fbxw7 [CancerCellMap, Cui2007, HINT, HPRD, IntAct, Lit-BM-17, NetPath, SPIKE, Wang; PMID 11585921, 15070733, 17434132, 19412162, 20596027, 21620836, 22632967, 23791182, 26976582, 28007894, 28727686, 35089787, 11565034, 12628165, 21205095, 22388891, 22524983, 24811168, 25720964, 26087183, 26474281, 26540345, 27247421, 17145710]; Fbxw8 [HINT, HPRD, IntAct, SPIKE; PMID 15070733, 20596027, 21572988, 33961781, 34478796, 35982156, 10531037, 12481031, 17145710]; Fbxw9 [HINT, IntAct, Lit-BM-17; PMID 19159283, 33961781, 27705803]; Kdm2a [HINT, IntAct, SPIKE; PMID 15070733, 30033217, 33961781, 17145710]; Kdm2b [HINT, IntAct; PMID 16943429, 27568929, 30033217, 32628469, 33692209, 33961781]; Mtus1 [HINT, HuRI; PMID 33961781]; Myc [HINT, Lit-BM-17, SPIKE; PMID 16376880, 12963825, 17314511, 21988832]; Nfkbib [CancerCellMap, HPRD, NetPath, SPIKE, Wang; PMID 14743216, 17145710]; Nfkbie [CancerCellMap, HPRD, NetPath, SPIKE, Wang; PMID 14743216, 17145710]; Ppp1ca [HINT, HPRD, IntAct, Lit-BM-17, SPIKE; PMID 17274640, 38057879, 17145710]; Ppp1cc [Lit-BM-17, SPIKE; PMID 17274640, 17145710]; Rbx1 [CancerCellMap, HINT, HPRD, SPIKE, Wang; PMID 11359933, 11245432, 11961546, 12813041, 12840033, 15452136, 29499133, 33692209, 10531037, 12481031, 16189514]
Binding partners, no direction known: Skp1 [CancerCellMap, HINT, HPRD, NetPath; PMID 11359933, 11099048, 11961546, 17389369, 26976582, 30033217, 10531037, 10066435]; Skp2 [BioGRID, Cui2007, DIP, DOMINO, HINT, HPRD, InnateDB, IntAct, Lit-BM-17, SPIKE, Wang; PMID 11099048, 20041211, 27220724, 37400515, 18667692, 10531035, 10559858, 10918611, 11961546, 12609982, 12813041, 15070733, 15342634, 15452136, 15469821, 16209941, 16376880, 18239684, 18818696, 19270694, 22632967, 23911321, 29997244, 33536622, 33961781, 37028429, 37339624, 37398436, 9827542, 9430629, 9663463, 10559916, 15456869, 16275325, 16880511, 19398581, 20160477, 22310285, 22464731, 22524983, 23261596, 23770852, 23868976, 24085301, 26087183, 26474281, 27705803, 16189514]; Sugt1 [HINT, HPRD, InnateDB, Lit-BM-17; PMID 12746458, 16501598, 18818696]; Tbl1x [HPRD, KEGG; PMID 11389839]; Ttc9c [HINT, HuRI, IntAct; PMID 26496610, 33961781, 25416956, 32296183]; Zc3hc1 [HINT, InnateDB; PMID 16009132, 33961781]